Cagra.6594s0027 targets
Capsella grandiflora, PlantRegMap

Method: promoter motif matches that lie in conserved elements or pass the FunTFBS conservation filter

Targets with a functional binding site (FunTFBS) (44):
Cagra.2306s0033, Cagra.2767s0006, Cagra.0430s0034, Cagra.0134s0006, Cagra.0402s0049, Cagra.1062s0061, Cagra.0147s0022, Cagra.6845s0066, Cagra.7352s0018, Cagra.0888s0033, Cagra.1209s0011, Cagra.3392s0018, Cagra.1725s0077, Cagra.7458s0001, Cagra.0016s0001, Cagra.0114s0052, Cagra.2515s0026, Cagra.1317s0061, Cagra.12113s0007, Cagra.0926s0011, Cagra.3542s0012, Cagra.5494s0015, Cagra.0244s0005, Cagra.1735s0007, Cagra.6594s0027,
Cagra.2515s0025, Cagra.2306s0034, Cagra.3166s0039, Cagra.1475s0005, Cagra.0569s0017, Cagra.4006s0008, Cagra.2564s0020, Cagra.0716s0070, Cagra.0993s0103, Cagra.0922s0010, Cagra.6777s0019, Cagra.1111s0008, Cagra.7127s0008, Cagra.0779s0013, Cagra.11502s0011, Cagra.0562s0033, Cagra.6254s0028, Cagra.0684s0032, Cagra.4348s0003

Targets with a motif in a conserved element (162):
Cagra.0003s0001 Cagra.0050s0056 Cagra.0050s0058 Cagra.0076s0004 Cagra.0084s0055 Cagra.0086s0004 Cagra.0086s0008 Cagra.0179s0020 Cagra.0179s0021 Cagra.0179s0043 Cagra.0179s0044 Cagra.0210s0014 Cagra.0259s0015 Cagra.0301s0024 Cagra.0334s0028 Cagra.0380s0062 Cagra.0448s0022 Cagra.0454s0002 Cagra.0487s0008 Cagra.0487s0014 Cagra.0568s0054 Cagra.0568s0055 Cagra.0568s0212 Cagra.0570s0019 Cagra.0578s0009
Cagra.0578s0078 Cagra.0605s0036 Cagra.0612s0071 Cagra.0612s0091 Cagra.0612s0102 Cagra.0622s0005 Cagra.0635s0032 Cagra.0635s0044 Cagra.0666s0023 Cagra.0716s0085 Cagra.0753s0013 Cagra.0753s0014 Cagra.0844s0035 Cagra.0876s0006 Cagra.0876s0036 Cagra.0887s0005 Cagra.0891s0070 Cagra.0926s0098 Cagra.0946s0017 Cagra.0993s0010 Cagra.0993s0069 Cagra.1078s0001 Cagra.1080s0001 Cagra.1189s0027 Cagra.12113s0009
Cagra.1225s0042 Cagra.1226s0001 Cagra.1226s0098 Cagra.12562s0002 Cagra.1262s0037 Cagra.1262s0038 Cagra.1268s0031 Cagra.12696s0003 Cagra.1301s0012 Cagra.13025s0011 Cagra.13025s0012 Cagra.1317s0018 Cagra.1317s0067 Cagra.1317s0068 Cagra.13232s0001 Cagra.1361s0026 Cagra.1504s0028 Cagra.1504s0036 Cagra.1508s0133 Cagra.1511s0001 Cagra.1517s0004 Cagra.1561s0054 Cagra.1562s0010 Cagra.15822s0004 Cagra.16070s0002
Cagra.1626s0050 Cagra.1629s0011 Cagra.1629s0059 Cagra.1632s0029 Cagra.1642s0025 Cagra.1642s0026 Cagra.16630s0002 Cagra.16630s0008 Cagra.1664s0001 Cagra.1671s0384 Cagra.1681s0006 Cagra.1696s0012 Cagra.1725s0097 Cagra.1725s0098 Cagra.1725s0099 Cagra.1742s0024 Cagra.1843s0003 Cagra.1889s0009 Cagra.1914s0014 Cagra.1914s0024 Cagra.1954s0003 Cagra.1960s0005 Cagra.1961s0063 Cagra.1968s0019 Cagra.1968s0020
Cagra.1968s0026 Cagra.1968s0075 Cagra.1968s0121 Cagra.2026s0013 Cagra.2098s0029 Cagra.2111s0001 Cagra.21986s0008 Cagra.2238s0067 Cagra.2238s0068 Cagra.2418s0015 Cagra.24523s0002 Cagra.2471s0012 Cagra.2471s0055 Cagra.2492s0001 Cagra.2515s0031 Cagra.2564s0006 Cagra.2622s0003 Cagra.2636s0021 Cagra.2968s0019 Cagra.2969s0006 Cagra.2991s0007 Cagra.3126s0003 Cagra.3166s0005 Cagra.3181s0022 Cagra.3182s0003
Cagra.3285s0014 Cagra.3343s0005 Cagra.3364s0001 Cagra.3467s0049 Cagra.3501s0019 Cagra.3501s0149 Cagra.3514s0001 Cagra.3517s0004 Cagra.3527s0017 Cagra.3528s0010 Cagra.3704s0005 Cagra.3706s0045 Cagra.3706s0051 Cagra.3706s0052 Cagra.3782s0017 Cagra.3782s0019 Cagra.3790s0009 Cagra.3807s0031 Cagra.3812s0002 Cagra.4003s0031 Cagra.4093s0003 Cagra.4169s0015 Cagra.4395s0141 Cagra.4395s0193 Cagra.4395s0194
Cagra.4686s0007 Cagra.5017s0014 Cagra.5414s0063 Cagra.5557s0001 Cagra.5641s0060 Cagra.6745s0011 Cagra.6943s0020 Cagra.6952s0014 Cagra.7055s0009 Cagra.7250s0006 Cagra.8346s0009 Cagra.8407s0001
